A KEGG organism pathway
Organism: Wielerella bovis (Prokaryotes > Bacteria > Betaproteobacteria > Wielerella)
Genes are placed on KEGG's reference pathway by orthology. The organism may not use every step.

Reactions
  1D-myo-Inositol 3-phosphate => myo-Inositol. 1D-myo-Inositol 3-phosphate + H2O <=> myo-Inositol + Orthophosphate (R01187, EC 3.1.3.25). Catalysed by myo-inositol-1(or 4)-monophosphatase: MIS45_06545, MIS45_07265.
  Inositol 1-phosphate => myo-Inositol. Inositol 1-phosphate + H2O <=> myo-Inositol + Orthophosphate (R01185, EC 3.1.3.25). Catalysed by myo-inositol-1(or 4)-monophosphatase: MIS45_06545, MIS45_07265.
  Glycerone phosphate => D-Glyceraldehyde 3-phosphate. D-Glyceraldehyde 3-phosphate <=> Glycerone phosphate (R01015, EC 5.3.1.1). Catalysed by triosephosphate isomerase (TIM): tpiA (MIS45_07705).
  myo-Inositol 4-phosphate => myo-Inositol. myo-Inositol 4-phosphate + H2O <=> myo-Inositol + Orthophosphate (R01186, EC 3.1.3.25). Catalysed by myo-inositol-1(or 4)-monophosphatase: MIS45_06545, MIS45_07265.

Name of this pathway: Inositol phosphate metabolism - Wielerella bovis
KEGG pathway wbo00562
Class: Metabolism > Carbohydrate metabolism
